Organism: Sesamum indicum

Inferred computationally, by protein orthology, from the curated rice pathway; names of forms and residue numbers follow that pathway's proteins.

Steps (the source gives no order):

1. (22alpha)-hydroxy-campest-4-en-3-one+NADPH->(22alpha)-hydroxy-5alpha-campestan-3-one+NADP+
(22alpha)-hydroxy-campest-4-en-3-one + NADPH + H+ => (22alpha)-hydroxy-5alpha-campestan-3-one + NADP+
Location: cytosol
Enzyme or catalyst: 3-oxo-5-alpha-steroid 4-dehydrogenase, 3-oxo-5-alpha-steroid 4-dehydrogenase activity (EC 1.3.99.5)
Where:
  (22alpha)-hydroxy-campest-4-en-3-one = (22S)-22-hydroxycampest-4-en-3-one
  (22alpha)-hydroxy-5alpha-campestan-3-one = (5alpha,22S,24R)-22-hydroxyergostan-3-one
  3-oxo-5-alpha-steroid 4-dehydrogenase = any of DET2, CER10, Homologues of 3-oxo-5-alpha-steroid 4-dehydrogenase (LOC_OS07G06800.1)
  Homologues of 3-oxo-5-alpha-steroid 4-dehydrogenase (LOC_OS07G06800.1) = any of LOC105166562, LOC105166559, SIN_1004716

2. campest-4-en-3-one+NADPH->(5alpha)-campestan-3-one+NADP+
campest-4-en-3-one + NADPH + H+ => (5alpha)-campestan-3-one + NADP+
Location: cytosol
Enzyme or catalyst: DET2, oxidoreductase activity, acting on the CH-CH group of donors, NAD or NADP as acceptor (EC 1.3.1)

Members (5): CER10, DET2, LOC105166559, LOC105166562, SIN_1004716

Pathway: Brassinosteroid biosynthesis II
Plant Reactome R-SIN-1119456; GO: brassinosteroid biosynthetic process (GO:0016132)

Part of: Hormone signaling, transport, and metabolism